Pathway: Sulfur metabolism - Macaca nemestrina (pig-tailed macaque)
KEGG pathway mni00920
Organism: Macaca nemestrina (pig-tailed macaque) (Eukaryotes > Animals > Mammals > Primates)
The steps and any description are KEGG's general ones. This genome's genes are matched to them by orthology.
Class: Metabolism > Energy metabolism

[Reactions]
* Sulfate <=> Adenylyl sulfate. ATP + Sulfate <=> Diphosphate + Adenylyl sulfate (R00529, EC 2.7.7.4). Catalysed by 3'-phosphoadenosine 5'-phosphosulfate synthase: PAPSS2 (105480926), PAPSS1 (105486294).
* Adenylyl sulfate => 3'-Phosphoadenylyl sulfate. ATP + Adenylyl sulfate <=> ADP + 3'-Phosphoadenylyl sulfate (R00509, EC 2.7.1.25). Catalysed by 3'-phosphoadenosine 5'-phosphosulfate synthase: PAPSS2, PAPSS1.
* 3'-Phosphoadenylyl sulfate => Adenylyl sulfate. 3'-Phosphoadenylyl sulfate + H2O <=> Adenylyl sulfate + Orthophosphate (R00508, EC 3.1.3.7). Catalysed by 3'(2'), 5'-bisphosphate nucleotidase: BPNT1 (105493739); Golgi-resident PAP phosphatase: BPNT2 (105482263).
* Sulfite => Sulfate. Sulfite + Oxygen + H2O <=> Sulfate + Hydrogen peroxide (R00533, EC 1.8.3.1). Catalysed by sulfite oxidase: SUOX (105474166).
* Hydrogen sulfide => S-Sulfanylglutathione. Hydrogen sulfide + Glutathione + Quinone <=> S-Sulfanylglutathione + Hydroquinone (R11929, EC 1.8.5.8). Catalysed by eukaryotic sulfide quinone oxidoreductase: SQOR (105490926).
* S-Sulfanylglutathione => Sulfite. S-Sulfanylglutathione + Oxygen + H2O <=> Glutathione + Sulfite (R08678, EC 1.13.11.18). Catalysed by sulfur dioxygenase: ETHE1 (105463857).
* Methanethiol => Hydrogen sulfide. Methanethiol + Oxygen + H2O <=> Hydrogen sulfide + Formaldehyde + Hydrogen peroxide (R01851, EC 1.8.3.4). Catalysed by methanethiol oxidase: SELENBP1 (105497850).
* Thiosulfate => Sulfite. Thiosulfate + Cyanide ion <=> Sulfite + Thiocyanate (R01931, EC 2.8.1.1). Catalysed by thiosulfate/3-mercaptopyruvate sulfurtransferase: MPST (105464501), TST (105464503).
